L-threonine biosynthesis in Methanothermobacter tenebrarum

Class: Amino-acid biosynthesis. Proteins placed by automatic annotation (unreviewed entries).

Sub-pathway: L-threonine from L-aspartate
Step 1 of 5: aspartate kinase (EC 2.7.2.4). Genes: DPC56_03855 (A0A328PIE1)
  L-aspartate + ATP = 4-phospho-L-aspartate + ADP [RHEA:23776]
Step 2 of 5: aspartate-semialdehyde dehydrogenase (EC 1.2.1.11). Genes: asd (DPC56_03870, A0A328PAZ9)
  L-aspartate 4-semialdehyde + phosphate + NADP(+) = 4-phospho-L-aspartate + NADPH + H(+) [RHEA:24284]
Step 5 of 5: threonine synthase (EC 4.2.3.1). Genes: DPC56_06475 (A0A328P8K8)
  O-phospho-L-homoserine + H2O = L-threonine + phosphate [RHEA:10840]

Not placed at a step:
Other members. Genes: DPC56_05100 (A0A328P931)
